# Oxidative phosphorylation - Edaphobacter paludis
KEGG pathway epl00190
Organism: Edaphobacter paludis (Prokaryotes > Bacteria > Acidobacteriota > Edaphobacter)
Genes are placed on KEGG's reference pathway by orthology. The organism may not use every step.
Only part of this genome's gene assignments is listed here.
Class: Metabolism > Energy metabolism

## Reactions
  Succinate + Quinone => Fumarate + Hydroquinone. Quinone + Succinate <=> Hydroquinone + Fumarate (R02164, EC 1.3.5.1). Catalysed by succinate dehydrogenase flavoprotein subunit: sdhA (P4G45_05700); succinate dehydrogenase iron-sulfur subunit: sdhB (P4G45_05695).
  Ubiquinone + NADH + H+ => Ubiquinol + NAD+. Ubiquinone + NADH + H+ + 4 H+ <=> Ubiquinol + NAD+ + 4 H+ (R11945, EC 7.1.1.2). Catalysed by NADH-quinone oxidoreductase subunit D: nuoD (P4G45_10840); NADH-quinone oxidoreductase subunit E: P4G45_10830; NADH-quinone oxidoreductase subunit G: P4G45_10820; NADH-quinone oxidoreductase subunit H: nuoH (P4G45_10815); NADH-quinone oxidoreductase subunit I: nuoI (P4G45_08280); NADH-quinone oxidoreductase subunit J: P4G45_10810; NADH-quinone oxidoreductase subunit K: nuoK (P4G45_10805); NADH-quinone oxidoreductase subunit L: nuoL (P4G45_10800).

## Other genes on the map
  P4G45_05095: cytochrome b N-terminal domain-containing protein [K00412]
  ppk1 (P4G45_07610): polyphosphate kinase [K00937; EC 2.7.4.1]
  atpB (P4G45_10895): F-type H+-transporting ATPase subunit a [K02108]
  atpA (P4G45_03915): F-type H+/Na+-transporting ATPase subunit alpha [K02111; EC 7.1.2.2, 7.2.2.1]
  atpD (P4G45_03925): F-type H+/Na+-transporting ATPase subunit beta [K02112; EC 7.1.2.2, 7.2.2.1]
  atpH (P4G45_03910): F-type H+-transporting ATPase subunit delta [K02113]
  atpC (P4G45_03930): F-type H+-transporting ATPase subunit epsilon [K02114]
  P4G45_03920: F0F1 ATP synthase subunit gamma [K02115]
  cyoE (P4G45_07825): heme o synthase [K02257; EC 2.5.1.141]
  P4G45_05075: heme-copper oxidase subunit III [K02276; EC 7.1.1.9]

## Modules complete in this genome
  NADH:quinone oxidoreductase, prokaryotes (M00144)
  Cytochrome c oxidase, prokaryotes (M00155)
  F-type ATPase, prokaryotes and chloroplasts (M00157)
